Ethylene biosynthesis and signaling

Organism: Arachis hypogaea
Source: Plant Reactome R-AHY-5225808

Inferred computationally, by protein orthology, from the curated rice pathway; names of forms and residue numbers follow that pathway's proteins.

Parent pathway: Hormone signaling, transport, and metabolism
Contains the pathways:
- Ethylene biosynthesis from methionine
- Ethylene mediated signaling

Participating genes (sub-pathways included) (36): LOC112695376, LOC112702258, LOC112702266, LOC112706058, LOC112710513, LOC112711025, LOC112711308, LOC112720599, LOC112722852, LOC112726355, LOC112732346, LOC112732856, LOC112741262, LOC112744203, LOC112748160, LOC112751325, LOC112758354, LOC112764004, LOC112764645, LOC112766489, LOC112766935, LOC112776018, LOC112776836, LOC112779768, LOC112790692, LOC112795960, LOC112797527, LOC112800765, LOC112802033, arahy.Tifrunner.gnm2.ann2.Ah05g048400, arahy.Tifrunner.gnm2.ann2.Ah05g060000, arahy.Tifrunner.gnm2.ann2.Ah06g064700, arahy.Tifrunner.gnm2.ann2.Ah07g073100, arahy.Tifrunner.gnm2.ann2.Ah08g120600, arahy.Tifrunner.gnm2.ann2.Ah15g048400, arahy.Tifrunner.gnm2.ann2.Ah16g101700